Peptidyl-diphthamide biosynthesis in Acinonyx jubatus

Class: Protein modification. Proteins placed by automatic annotation (unreviewed entries).

Member: diphthine--ammonia ligase (EC 6.3.1.14). Genes: DPH6 (A0A6J2A1N3)
  diphthine-[translation elongation factor 2] + NH4(+) + ATP = diphthamide-[translation elongation factor 2] + AMP + diphosphate + H(+) [RHEA:19753]
Member: 2-(3-amino-3-carboxypropyl)histidine synthase (EC 2.5.1.108). Genes: DPH1 (A0A6J1XDA2)
  L-histidyl-[translation elongation factor 2] + S-adenosyl-L-methionine = 2-[(3S)-amino-3-carboxypropyl]-L-histidyl-[translation elongation factor 2] + S-methyl-5'-thioadenosine + H(+) [RHEA:36783]
Member: diphthine methyl ester synthase (EC 2.1.1.314). Genes: DPH5 (A0A6I9ZUR8)
  2-[(3S)-amino-3-carboxypropyl]-L-histidyl-[translation elongation factor 2] + 4 S-adenosyl-L-methionine = diphthine methyl ester-[translation elongation factor 2] + 4 S-adenosyl-L-homocysteine + 3 H(+) [RHEA:42652]
Other members. Genes: DPH2 (A0A6I9ZJ52)
